Pathway: Folate transport and metabolism - Corynebacterium pseudotuberculosis Ft_2193/67
KEGG pathway cpsf04981
Organism: Corynebacterium pseudotuberculosis Ft_2193/67 (Prokaryotes > Bacteria > Actinomycetota > Corynebacterium)
Projected from a reference pathway through KEGG orthologs, so not all of it need apply to this organism.
Class: Organismal Systems > Digestive system

Genes:
- CPTC_01208: hypothetical protein [K01934; EC 6.3.3.2]
- CPTC_01173: Dihydrofolate reductase [K00287; EC 1.5.1.3]
- CPTC_01274: Serine hydroxymethyltransferase [K00600; EC 2.1.2.1]
- CPTC_01174: Thymidylate synthase [K00560; EC 2.1.1.45]
- CPTC_01611: 5-methyltetrahydrofolate--homocysteine methyltransferase [K00548; EC 2.1.1.13]
